Organism: Triticum turgidum
Source: MapMan bin assignment (PLAZA 5.0)

Arginase (2):
TRITD2Av1G008130, TRITD2Bv1G011270

Urease (2):
TRITD5Av1G234570, TRITD5Bv1G234110

Urease accessory protein activities (5):
TRITD1Av1G210290, TRITD1Bv1G214170, TRITD6Av1G049280, TRITD6Av1G059970, TRITD6Bv1G069070

MapMan bin: Amino acid metabolism > degradation > arginine
Identifier: 4.2.1
Parent bin: Amino acid metabolism > degradation
Child terms with annotated genes: Amino acid metabolism > degradation > arginine > arginase (2); Amino acid metabolism > degradation > arginine > urease (2); Amino acid metabolism > degradation > arginine > urease accessory protein activities (5)
